Amino Acid Metabolism in Pseudoxanthomonas dokdonensis DSM 21858
Subsystem of EMBL GEMs Pseudoxanthomonas dokdonensis DSM 21858, a genome-scale metabolic model of Pseudoxanthomonas dokdonensis DSM 21858. It holds 3 reactions and 2 genes.
The model file names no subsystems; reactions are grouped by the subsystem or pathway that their identifiers have in BiGG, VMH, KEGG or MetaCyc, so a group may be only a fragment of its pathway.

- L-Alanine + H2O + Nicotinamide adenine dinucleotide => H+ + Nicotinamide adenine dinucleotide - reduced + Ammonium + Pyruvate in the cytosol. L-alanine dehydrogenase (EC 1.4.1.1), encoded by WP_057658181.1.
- N2-Acetyl-L-ornithine + L-Glutamate <=> N-Acetyl-L-glutamate + Ornithine in the cytosol. Ornithine transacetylase (EC 2.3.1.35), encoded by WP_057656766.1.
- L-Homoserine + O-Phospho-L-serine => O-Phospho-L-homoserine + L-Serine in the cytosol. Phosphoserine:homoserine phosphotransferase, no gene assigned.